One subsystem of EMBL GEMs Geodermatophilus nigrescens DSM 45408, a genome-scale metabolic model of Geodermatophilus nigrescens DSM 45408: 4 reactions and 3 genes.
The model file names no subsystems; reactions are grouped by the subsystem or pathway that their identifiers have in BiGG, VMH, KEGG or MetaCyc, so a group may be only a fragment of its pathway.

reaction | equation | compartment | EC | gene rule | PMID
4 hydroxyphenylacetate 3 monooxygenase FADH2 | FADH2 + O2 + 4-Hydroxyphenylacetate -> FAD + H2O + 3-4-Dihydroxyphenylacetate | cytosol | 1.14.14.9 | WP_073422147.1 | -
3 4 dihydroxyphenylacetate 2 3 dioxygenase | O2 + 3-4-Dihydroxyphenylacetate -> H+ + 2-Hydroxy-5-carboxymethylmuconate-Semialdehyde | cytosol | 1.13.11.15 | - | -
4 hydroxyphenylacetate 3 monooxygenase nadh | H+ + NADH + O2 + 4-Hydroxyphenylacetate -> H2O + NAD+ + 3-4-Dihydroxyphenylacetate | cytosol | 1.14.14.9 | WP_073422145.1 or WP_073422147.1 | -
5 carboxy 2 oxohept 3 enedioate decarboxylation | H+ + 5-Carboxy-2-oxohept-3-enedioate -> CO2 + 2-Hydroxyhepta-2-4-dienedioate | cytosol | - | WP_073421774.1 | -

Genes: WP_073422147.1, WP_073422145.1, WP_073421774.1

Subsystem: 4 hydroxyphenylacetate catabolism